Teichoic acid biosynthesis - Taylorella asinigenitalis MCE3
KEGG pathway tas00552
Organism: Taylorella asinigenitalis MCE3 (Prokaryotes > Bacteria > Betaproteobacteria > Taylorella)
Projected from a reference pathway through KEGG orthologs, so not all of it need apply to this organism.
Class: Metabolism > Glycan biosynthesis and metabolism

Teichoic acids (TAs) are a class of cell surface glycopolymers found in the cell wall of Gram-positive bacteria. They are anionic polymers consisting of glycerol phosphate (GroP) or ribitol phosphate (RboP) repeat units linked by phosphodiester bonds. There are two types of teichoic acids: wall teichoic acid (WTA), which is attached to peptidoglycan by a disaccharide linkage unit, and lipoteichoic acid (LTA), which is attached to the plasma membrane by the Glc-DAG anchor. The repat units of both WTA and LTA may further be modified by glycosyl residues and/or D-alanine esters, generating structural variations.

Reactions:
  di-trans,poly-cis-Undecaprenyl diphosphate => di-trans,poly-cis-Undecaprenyl phosphate. di-trans,poly-cis-Undecaprenyl diphosphate + H2O <=> di-trans,poly-cis-Undecaprenyl phosphate + Orthophosphate (R05627, EC 3.6.1.27). Catalysed by undecaprenyl-diphosphatase: TASI_0640; undecaprenyl-diphosphatase: TASI_0663.
